Folate biosynthesis in Pyrolobus fumarii 1A
Subsystem of KBase model GCF_000223395.1, a genome-scale metabolic model of Pyrolobus fumarii 1A. It holds 10 reactions and 2 genes.
The model file names no subsystems; reactions are grouped by the subsystem or pathway that their identifiers have in BiGG, VMH, KEGG or MetaCyc, so a group may be only a fragment of its pathway.

- L-Glutamine + Chorismate <-> L-Glutamate + ADC in the cytosol. chorismate:L-glutamine aminotransferase (EC 2.6.1.85), encoded by PYRFU_RS05150. KEGG R01716.
- ATP + L-Glutamate + Dihydropteroate -> ADP + Phosphate + H+ + Dihydrofolate in the cytosol. 7,8-dihydropteroate:L-glutamate ligase (ADP-forming) (EC 6.3.2.12, 6.3.2.17), no gene assigned. KEGG R02237.
- ADC -> Pyruvate + H+ + ABEE in the cytosol. 4-amino-4-deoxychorismate pyruvate-lyase (EC 4.1.3.38), no gene assigned. KEGG R05553.
- ABEE + 6-hydroxymethyl dihydropterin -> H2O + Dihydropteroate in the cytosol. 2-amino-4-hydroxy-6-hydroxymethyl-7,8-dihydropteridine:4-aminobenzoate 2-amino-4-hydroxydihydropteridine-6-methenyltransferase (EC 2.5.1.15), no gene assigned. KEGG R03066.
- H2O + GTP -> Formamidopyrimidine nucleoside triphosphate in the cytosol. GTP 8,9-hydrolase (EC 3.5.4.16), encoded by folE [PYRFU_RS08390]. KEGG R00428.
- H2O + Formamidopyrimidine nucleoside triphosphate <-> Formate + H+ + 2,5-Diaminopyrimidine nucleoside triphosphate in the cytosol. formamidopyrimidine nucleoside triphosphate amidohydrolase (EC 3.5.4.16), encoded by folE [PYRFU_RS08390]. KEGG R05046.
- 2,5-Diaminopyrimidine nucleoside triphosphate <-> 2,5-Diamino-6-(5'-triphosphoryl-3',4'-trihydroxy-2'-oxopentyl)- amino-4-oxopyrimidine in the cytosol. 2,5-Diaminopyrimidine nucleoside triphosphate mutase (EC 3.5.4.16), encoded by folE [PYRFU_RS08390]. KEGG R05048.
- 2,5-Diamino-6-(5'-triphosphoryl-3',4'-trihydroxy-2'-oxopentyl)- amino-4-oxopyrimidine -> H2O + 7,8-Dihydroneopterin 3'-triphosphate in the cytosol. 2-Amino-4-hydroxy-6-(erythro-1,2,3-trihydroxypropyl) dihydropteridine triphosphate hydrolase (EC 3.5.4.16), encoded by folE [PYRFU_RS08390]. KEGG R04639.
- 3 H2O + 7,8-Dihydroneopterin 3'-triphosphate -> 3 Phosphate + 3 H+ + Dihydroneopterin in the cytosol. 2-Amino-4-hydroxy-6-(erythro-1,2,3-trihydroxypropyl) dihydropteridine triphosphate phosphohydrolase (alkaline optimum) (EC 3.1.3.1), no gene assigned. KEGG R04620.
- Dihydroneopterin -> Glycolaldehyde + 6-hydroxymethyl dihydropterin in the cytosol. 2-amino-4-hydroxy-6-(D-erythro-1,2,3-trihydroxypropyl)-7,8-dihydropteridine glycolaldehyde-lyase (EC 4.1.2.25), no gene assigned. KEGG R03504.

Genes: folE, PYRFU_RS05150